MapMan bin: Enzyme classification > EC_3 hydrolases > EC_3.2 glycosylase
Species: Marchantia polymorpha
Database: MapMan bin assignment (PLAZA 5.0)
Identifier: 50.3.2
Parent bin: Enzyme classification > EC_3 hydrolases

Genes assigned to this bin (55):
Mapoly0009s0004, Mapoly0081s0081, Mapoly0026s0146, Mapoly0014s0035, Mapoly0182s0005, Mapoly0557s0001, Mapoly0633s0002, Mapoly0016s0036, Mapoly0015s0161, Mapoly0037s0106, Mapoly0060s0055, Mapoly0214s0014, Mapoly0051s0021, Mapoly0160s0009, Mapoly0030s0076, Mapoly0160s0006, Mapoly0206s0004, Mapoly0056s0050, Mapoly0009s0003, Mapoly0050s0050, Mapoly0059s0025, Mapoly0033s0034, Mapoly0010s0119, Mapoly0112s0010, Mapoly0214s0013,
Mapoly0009s0072, Mapoly0054s0095, Mapoly1717s0001, Mapoly0149s0034, Mapoly0042s0095, Mapoly0042s0006, Mapoly0066s0004, Mapoly0041s0057, Mapoly0009s0002, Mapoly0026s0149, Mapoly0135s0001, Mapoly0104s0030, Mapoly0034s0073, Mapoly0037s0124, Mapoly0070s0086, Mapoly0031s0056, Mapoly0042s0097, Mapoly0044s0023, Mapoly0042s0077, Mapoly0082s0063, Mapoly0074s0005, Mapoly0064s0040, Mapoly0042s0094, Mapoly0026s0144, Mapoly0074s0006,
Mapoly0088s0025, Mapoly0102s0003, Mapoly0027s0094, Mapoly0208s0003, Mapoly0026s0147
